Naphthalene degradation - Paraburkholderia kururiensis
KEGG pathway phun00626
Organism: Paraburkholderia kururiensis (Prokaryotes > Bacteria > Betaproteobacteria > Paraburkholderia)
Derived from the reference map by orthology, which does not show that the pathway is active here.
Only part of this genome's gene assignments is listed here.
Class: Metabolism > Xenobiotics biodegradation and metabolism

Reactions:
- 1-Hydroxymethylnaphthalene => 1-Naphthaldehyde. 1-Hydroxymethylnaphthalene + NAD+ <=> 1-Naphthaldehyde + NADH + H+ (R06917, EC 1.1.1.1). Catalysed by S-(hydroxymethyl)glutathione dehydrogenase / alcohol dehydrogenase: U0042_21835.
- (2-Naphthyl)methanol => 2-Naphthaldehyde. (2-Naphthyl)methanol + NAD+ <=> 2-Naphthaldehyde + NADH + H+ (R06927, EC 1.1.1.1). Catalysed by S-(hydroxymethyl)glutathione dehydrogenase / alcohol dehydrogenase: U0042_21835.
